Organism: Clostridium senegalense. Proteins placed by automatic annotation (unreviewed entries).

Member: thymidylate synthase (FAD) (EC 2.1.1.148). Genes: thyX (G3M99_16595, A0A6M0H7A6)
  dUMP + (6R)-5,10-methylene-5,6,7,8-tetrahydrofolate + NADPH + H(+) = dTMP + (6S)-5,6,7,8-tetrahydrofolate + NADP(+) [RHEA:29043]

Pathway: dTTP biosynthesis (pyrimidine metabolism) in Clostridium senegalense.
